Protein homeostasis > ubiquitin-proteasome system > 26S proteasome > 20S core particle > assembly > PAC1-PAC2 assembly chaperone dimer
Manihot esculenta, MapMan bin assignment (MapMan store resource 540)

Identifier: 19.2.5.1.3.1
Parent bin: Protein homeostasis > ubiquitin-proteasome system > 26S proteasome > 20S core particle > assembly
Child terms with annotated genes: Protein homeostasis > ubiquitin-proteasome system > 26S proteasome > 20S core particle > assembly > PAC1-PAC2 assembly chaperone dimer > component PAC1 (1); Protein homeostasis > ubiquitin-proteasome system > 26S proteasome > 20S core particle > assembly > PAC1-PAC2 assembly chaperone dimer > component PAC2 (1)

Protein homeostasis > ubiquitin-proteasome system > 26S proteasome > 20S core particle > assembly > PAC1-PAC2 assembly chaperone dimer > component PAC1 (1):
- LOC110616548 (uncharacterized LOC110616548)

Protein homeostasis > ubiquitin-proteasome system > 26S proteasome > 20S core particle > assembly > PAC1-PAC2 assembly chaperone dimer > component PAC2 (1):
- LOC110605486 (proteasome assembly chaperone 2)
